Organism: Myxococcus llanfairpwllgwyngyllgogerychwyrndrobwllllantysiliogogogochensis. Proteins placed by automatic annotation (unreviewed entries).

Sub-pathway: CoA from (R)-pantothenate
Step 1 of 5: pantothenate kinase (EC 2.7.1.33). Genes: coaX (FJV41_41045, A0A540WNW3), coaA (FJV41_22675, A0A540WXD8)
  (R)-pantothenate + ATP = (R)-4'-phosphopantothenate + ADP + H(+) [RHEA:16373]
Step 3 of 5: phosphopantothenoylcysteine decarboxylase (EC 4.1.1.36); phosphopantothenate--cysteine ligase (CTP) (EC 6.3.2.5). Genes: coaBC (FJV41_46440, A0A540WJA0)
  N-[(R)-4-phosphopantothenoyl]-L-cysteine + H(+) = (R)-4'-phosphopantetheine + CO2 [RHEA:16793]
  (R)-4'-phosphopantothenate + L-cysteine + CTP = N-[(R)-4-phosphopantothenoyl]-L-cysteine + CMP + diphosphate + H(+) [RHEA:19397]
Step 4 of 5: pantetheine-phosphate adenylyltransferase (EC 2.7.7.3). Genes: coaD (FJV41_30090, A0A540WT67), coaD (FJV41_04015, A0A540X7V6)
  (R)-4'-phosphopantetheine + ATP + H(+) = 3'-dephospho-CoA + diphosphate [RHEA:19801]
Step 5 of 5: dephospho-CoA kinase (EC 2.7.1.24). Genes: coaE (FJV41_31855, A0A540WS99)
  3'-dephospho-CoA + ATP = ADP + CoA + H(+) [RHEA:18245]

Pathway: coenzyme A biosynthesis (cofactor biosynthesis) in Myxococcus llanfairpwllgwyngyllgogerychwyrndrobwllllantysiliogogogochensis.
